A KEGG organism pathway
Organism: Alicycliphilus denitrificans BC (Prokaryotes > Bacteria > Betaproteobacteria > Alicycliphilus)
The steps and any description are KEGG's general ones. This genome's genes are matched to them by orthology.

## Reactions
epsilon-Caprolactone => 6-Hydroxyhexanoic acid. epsilon-Caprolactone + H2O <=> 6-Hydroxyhexanoic acid (R03751, EC 3.1.1.17). Catalysed by gluconolactonase: Alide_0353.
Adipyl-CoA => 5-Carboxy-2-pentenoyl-CoA. Adipyl-CoA + FAD <=> 5-Carboxy-2-pentenoyl-CoA + FADH2 (R06943, EC 1.3.99.-). Catalysed by acyl-CoA dehydrogenase: Alide_0183, Alide_2939, Alide_4342.
5-Carboxy-2-pentenoyl-CoA => (3S)-3-Hydroxyadipyl-CoA. 5-Carboxy-2-pentenoyl-CoA + H2O <=> (3S)-3-Hydroxyadipyl-CoA (R06942, EC 4.2.1.17). Catalysed by enoyl-CoA hydratase: Alide_3652.

The pathway described above: Caprolactam degradation - Alicycliphilus denitrificans BC
KEGG pathway adn00930
Class: Metabolism > Xenobiotics biodegradation and metabolism
